# Mycolic acid biosynthesis - Clostridium estertheticum
KEGG pathway ceu00074
Organism: Clostridium estertheticum (Prokaryotes > Bacteria > Clostridia > Clostridium)
Projected from a reference pathway through KEGG orthologs, so not all of it need apply to this organism.
Class: Metabolism > Lipid metabolism

Mycolic acids are alpha-alkyl, beta-hydroxy long-chain fatty acids, which are essential components of the cell walls of mycobacteria and related bacteria such as Nocardia and Rhodococcus. The structures of mycolic acids are composed of a meromycolic chain and an alpha-branch. Functional groups and carbon chain lengths vary depending on the genus, species and strain levels of bacteria. Corynebacteria also synthesize mycolic acids, called corynomycolic acids, which are shorter and less modified than mycobacterial mycolic acids. In mycobacteria, the biosynthetic pathway starts with de novo synthesis and elongation of fatty acids by FAS I and FAS II, respectively. FAS II products undergo further elongation, desaturation and modification to produce meromycolic acids, while carboxylation of very-long-chain acyl-CoA further elongated by FAS I yields carboxyacyl-CoA (alpha-branch). Mycolic beta-ketoester formed by condensation of the activated meromycolic chain and the carboxylated acyl chain, upon reduction, leads to the mature mycolate, TMM (trehalose monomycolate). Mycolyltransferase (Ag85) then catalyzes the transfer of a mycolate from TMM to the cell wall arabinogalactan and to other TMMs to form mAGP and TDM (trehalose dimycolate), respectively.

## Reactions
Malonyl-CoA + Acyl-carrier protein => Malonyl-[acyl-carrier protein]. Malonyl-CoA + Acyl-carrier protein <=> CoA + Malonyl-[acyl-carrier protein] (R01626, EC 2.3.1.39). Catalysed by [acyl-carrier-protein] S-malonyltransferase: A7L45_21650.
Apo-[acyl-carrier protein] => Acyl-carrier protein. CoA + Apo-[acyl-carrier protein] <=> Adenosine 3',5'-bisphosphate + Acyl-carrier protein (R01625, EC 2.7.8.7). Catalysed by holo-[acyl-carrier protein] synthase: A7L45_20025.

## Other genes on the map
A7L45_11000: acyl carrier protein [K02078]
A7L45_12010: acyl carrier protein [K02078]
A7L45_13160: acyl carrier protein [K02078]
A7L45_21660: acyl carrier protein [K02078]
